FoF1-type ATP synthase in Aminomonas paucivorans DSM 12260

Genome GCF_000165795.1 (Synergistota); 1 of 12 orthologous groups present.

- AtpE, FoF1-type ATP synthase, membrane subunit c/Archaeal/vacuolar-type H+-ATPase, subunit K (COG0636; EC 7.1.2.2): APAU_RS09330 (WP_006301500.1, 141 aa)
  ATP + H2O + 4 H(+)(in) = ADP + phosphate + 5 H(+)(out)
Not found in this genome: AtpA (COG0056), AtpD (COG0055), AtpG (COG0224), AtpH (COG0712), AtpC (COG0355), AtpB (COG0356), AtpF (COG0711), AtpI (COG3312), AtpZ (COG5336), Atp1 (COG5756), AtpR (COG5757)
